Organism: Setaria italica
Source: PlantRegMap
Method: promoter motif matches that lie in conserved elements or pass the FunTFBS conservation filter

Targets with a functional binding site (FunTFBS) (8):
Seita.3G254600, Seita.3G396000, Seita.4G276800, Seita.6G082800, Seita.6G107800, Seita.7G018400, Seita.7G223600, Seita.8G226700

Targets with a motif in a conserved element (68):
Seita.9G412400, Seita.9G411000, Seita.3G295900, Seita.9G192000, Seita.6G175200, Seita.1G292200, Seita.5G112900, Seita.8G153800, Seita.4G271900, Seita.7G103800, Seita.J020800, Seita.8G082700, Seita.5G418200, Seita.2G425000, Seita.1G133900, Seita.9G117700, Seita.7G012800, Seita.9G085900, Seita.3G130500, Seita.6G236400, Seita.7G305300, Seita.2G098900, Seita.7G303200, Seita.2G245500, Seita.7G231400,
Seita.3G374900, Seita.8G086800, Seita.4G201800, Seita.5G117200, Seita.8G145000, Seita.6G035800, Seita.4G137400, Seita.5G120700, Seita.7G081300, Seita.3G055800, Seita.J007900, Seita.1G347800, Seita.7G246800, Seita.9G141900, Seita.9G439700, Seita.9G065400, Seita.5G034400, Seita.4G142400, Seita.9G527400, Seita.9G345400, Seita.2G226700, Seita.2G339700, Seita.3G345800, Seita.4G004900, Seita.8G130200,
Seita.5G166700, Seita.6G053700, Seita.5G034500, Seita.5G200300, Seita.J007800, Seita.1G009000, Seita.7G247700, Seita.1G374200, Seita.5G382000, Seita.2G295000, Seita.2G396100, Seita.5G034000, Seita.8G062500, Seita.2G147300, Seita.1G358600, Seita.2G335900, Seita.4G271800, Seita.2G170700

Regulon: Seita.3G027800 targets
